DUMP biosynthesis in Hepatospora eriocheir

Class: Pyrimidine metabolism. Proteins placed by automatic annotation (unreviewed entries).

Sub-pathway: dUMP from dCTP (dUTP route)
Step 2 of 2: dUTP diphosphatase (EC 3.6.1.23). Genes: DUT (HERIO_506, A0A1X0QDA2), DUT (HERIO_301, A0A1X0QDK1)
  dUTP + H2O = dUMP + diphosphate + H(+) [RHEA:10248]
